MapMan bin: Lipid metabolism > lipid degradation > sphingolipid degradation > ceramidase activities
Species: Setaria viridis
Database: MapMan bin assignment (PLAZA 5.0)
Identifier: 5.7.5.2
Parent bin: Lipid metabolism > lipid degradation > sphingolipid degradation
Child terms with annotated genes: Lipid metabolism > lipid degradation > sphingolipid degradation > ceramidase activities > neutral ceramidase (NCER) (2); Lipid metabolism > lipid degradation > sphingolipid degradation > ceramidase activities > alkaline ceramidase (ACER) (1); Lipid metabolism > lipid degradation > sphingolipid degradation > ceramidase activities > alkaline ceramidase (TOD1) (1)

Lipid metabolism > lipid degradation > sphingolipid degradation > ceramidase activities > neutral ceramidase (NCER) (2):
- LOC117854663 (neutral ceramidase)
- LOC117857429 (neutral ceramidase)

Lipid metabolism > lipid degradation > sphingolipid degradation > ceramidase activities > alkaline ceramidase (ACER) (1):
LOC117838118

Lipid metabolism > lipid degradation > sphingolipid degradation > ceramidase activities > alkaline ceramidase (TOD1) (1):
LOC117854671
